Pathway: beta-Alanine metabolism - Pantoea agglomerans C410P1
KEGG pathway pagc00410
Organism: Pantoea agglomerans C410P1 (Prokaryotes > Bacteria > Enterobacteria > Pantoea)
Projected from a reference pathway through KEGG orthologs, so not all of it need apply to this organism.
Class: Metabolism > Metabolism of other amino acids

## Reactions
  Propenoyl-CoA <=> 3-Hydroxypropionyl-CoA. 3-Hydroxypropionyl-CoA <=> Propenoyl-CoA + H2O (R03045, EC 4.2.1.17). Catalysed by 3-hydroxyacyl-CoA dehydrogenase / enoyl-CoA hydratase / 3-hydroxybutyryl-CoA epimerase: BEE12_01355; 3-hydroxyacyl-CoA dehydrogenase / enoyl-CoA hydratase / 3-hydroxybutyryl-CoA epimerase / enoyl-CoA isomerase: BEE12_07725.
  3-Oxopropanoate => Acetyl-CoA. 3-Oxopropanoate + CoA + NAD+ <=> Acetyl-CoA + CO2 + NADH + H+ (R00705, EC 1.2.1.18, 1.2.1.27). Catalysed by malonate-semialdehyde dehydrogenase (acetylating) / methylmalonate-semialdehyde dehydrogenase: BEE12_05585.
  3-Oxopropanoate => Acetyl-CoA. 3-Oxopropanoate + CoA + NADP+ <=> Acetyl-CoA + CO2 + NADPH + H+ (R00706, EC 1.2.1.18). Catalysed by malonate-semialdehyde dehydrogenase (acetylating) / methylmalonate-semialdehyde dehydrogenase: BEE12_05585.
  beta-Alanine <=> 3-Oxopropanoate. beta-Alanine + 2-Oxoglutarate <=> 3-Oxopropanoate + L-Glutamate (R00908, EC 2.6.1.19). Catalysed by 4-aminobutyrate aminotransferase: BEE12_21110; 4-aminobutyrate aminotransferase / (S)-3-amino-2-methylpropionate transaminase / 5-aminovalerate transaminase: BEE12_00030.
  beta-Alanine => Pantothenate. ATP + (R)-Pantoate + beta-Alanine <=> AMP + Diphosphate + Pantothenate (R02473, EC 6.3.2.1). Catalysed by pantoate--beta-alanine ligase: BEE12_10565.
  L-Aspartate => beta-Alanine. L-Aspartate <=> beta-Alanine + CO2 (R00489, EC 4.1.1.11). Catalysed by aspartate 1-decarboxylase: BEE12_10560.
  3-Aminopropanal => beta-Alanine. 3-Aminopropanal + NAD+ + H2O <=> beta-Alanine + NADH + H+ (R00904, EC 1.2.1.3). Catalysed by aldehyde dehydrogenase (NAD+): BEE12_00085.
  4-Aminobutyraldehyde => 4-Aminobutanoate. 4-Aminobutyraldehyde + NAD+ + H2O <=> 4-Aminobutanoate + NADH + H+ (R02549, EC 1.2.1.3). Catalysed by aldehyde dehydrogenase (NAD+): BEE12_00085.

## Compounds on the reference map, across all species
Acetyl-CoA; L-Aspartate; Malonyl-CoA; beta-Alanine; Propanoyl-CoA; Uracil; L-Histidine; 3-Oxopropanoate; Spermidine; 4-Aminobutanoate; Malonate; Carnosine; 5,6-Dihydrouracil; 4-Aminobutyraldehyde; Spermine; Propynoate; Pantothenate; Propenoyl-CoA; 1,3-Diaminopropane; 3-Hydroxypropanoate; N-Acetyl-beta-alanine; beta-Alanyl-N(pi)-methyl-L-histidine; beta-Alanyl-CoA; 3-Ureidopropionate; D-4'-Phosphopantothenate; Quinolinate; beta-Alanyl-L-arginine; beta-Alanyl-L-lysine; 3-Aminopropanal; 3-Hydroxypropionyl-CoA; beta-Nitropropanoate; 3-Aminopropiononitrile

## Related pathways
  Fatty acid biosynthesis; Pyrimidine metabolism; Alanine, aspartate and glutamate metabolism; Arginine and proline metabolism; Cyanoamino acid metabolism; Propanoate metabolism; Pantothenate and CoA biosynthesis
